Pathway: Integrated stress response (ISR) signaling pathway - Oratosquilla oratoria (Japanese mantis shrimp)
KEGG pathway oot04156
Organism: Oratosquilla oratoria (Japanese mantis shrimp) (Eukaryotes > Animals > other Arthropods > Crustaceans)
Derived from the reference map by orthology, which does not show that the pathway is active here.
Only part of this genome's gene assignments is listed here.
Class: Cellular Processes > Cell growth and death

Genes
- eIF2alpha (143035086): (RefSeq) eukaryotic translation initiation factor 2 subunit alpha [K03237]
- eIF2beta (143036509): (RefSeq) eukaryotic translation initiation factor 2 subunit beta isoform X1 [K03238]
- 143041051: translation initiation factor eIF2B subunit epsilon-like [K03240]
- 143040643: eukaryotic translation initiation factor 2 subunit 3-like [K03242]
- eIF2Bbeta (143018539): (RefSeq) eukaryotic translation initiation factor 2B subunit beta [K03754]
- Hsc70-5 (143038509): (RefSeq) heat shock protein 70 cognate 5 isoform X1 [K04043]
- Hsp60A (143018622): (RefSeq) heat shock protein 60A [K04077; EC 5.6.1.7]
- 143038373: heat shock protein 83-like [K04079]
- 143038374: heat shock protein HSP 90-alpha-like [K04079]
- 143038375: heat shock protein 83-like [K04079]
- 143026785: serine\/threonine-protein phosphatase PP1-gamma catalytic subunit B-like [K06269; EC 3.1.3.16]
- Fkbp59 (143034058): (RefSeq) FK506-binding protein 59kD isoform X1 [K06269; EC 3.1.3.16]
- 143035356: serine\/threonine-protein phosphatase PP1-gamma catalytic subunit B [K06269; EC 3.1.3.16]
- mTor (143038837): serine/threonine-protein kinase mTOR [K07203; EC 2.7.11.1]
- raptor (143018242): regulatory associated protein of mTOR [K07204]
- 143027147: putative glutathione-specific gamma-glutamylcyclotransferase 2 isoform X1 [K07232; EC 4.3.2.7]
- Lst8 (143018824): target of rapamycin complex subunit LST8 [K08266]
- 143035276: GABA(A) receptor-associated protein [K08341]
- 143026377: eukaryotic translation initiation factor 2-alpha kinase 3 [K08860; EC 2.7.11.1]
- Hsc70-3 (143039482): (RefSeq) heat shock protein 70 cognate 3 [K09490; EC 5.6.1.10]
- 143024689: eukaryotic translation initiation factor 2-alpha kinase 1 [K16194; EC 2.7.11.1]
- Tti1 (143037917): TELO2-interacting protein 1 [K20403]
- 143018127: coiled-coil-helix-coiled-coil-helix domain-containing protein 2 [K22758]
